Pyruvate fermentation to lactate in Strix occidentalis caurina

Class: Fermentation. Proteins placed by automatic annotation (unreviewed entries).

Sub-pathway: (S)-lactate from pyruvate
Step 1 of 1: L-lactate dehydrogenase (EC 1.1.1.27). Genes: ENSSOCG00000016164.1 (A0A8D0FST0), ENSSOCG00000003351.1 (A0A8D0KRI6)
  (S)-lactate + NAD(+) = pyruvate + NADH + H(+) [RHEA:23444]
